Pathway: Fructose and mannose metabolism - Borrelia venezuelensis
KEGG pathway bvw00051
Organism: Borrelia venezuelensis (Prokaryotes > Bacteria > Spirochaetota > Borrelia)
The steps and any description are KEGG's general ones. This genome's genes are matched to them by orthology.
Class: Metabolism > Carbohydrate metabolism

GDP-Man biosynthesis, Fru-6P => GDP-Man (module M01000, partly present):
(1) D-Fructose 6-phosphate <=> D-Mannose 6-phosphate. D-Mannose 6-phosphate <=> D-Fructose 6-phosphate (R00772, EC 5.3.1.8). Catalysed by mannose-6-phosphate isomerase: manA (bvRMA01_000398).
(2) D-Mannose 6-phosphate <=> D-Mannose 1-phosphate (R01818, EC 5.4.2.8). Catalysed by phosphomannomutase: bvRMA01_000849.
(3) D-Mannose 1-phosphate => GDP-mannose. Reaction R00885. No gene is listed for this step.

Further reactions:
- D-Fructose 6-phosphate => D-Fructose 1,6-bisphosphate. ATP + D-Fructose 6-phosphate <=> ADP + D-Fructose 1,6-bisphosphate (R00756, EC 2.7.1.11). Catalysed by 6-phosphofructokinase 1: bvRMA01_000734.
- D-Fructose 6-phosphate <=> D-Fructose 1,6-bisphosphate. Diphosphate + D-Fructose 6-phosphate <=> Orthophosphate + D-Fructose 1,6-bisphosphate (R00764, EC 2.7.1.90). Catalysed by diphosphate-dependent phosphofructokinase: bvRMA01_000020.
- D-Fructose 1,6-bisphosphate <=> D-Glyceraldehyde 3-phosphate. D-Fructose 1,6-bisphosphate <=> Glycerone phosphate + D-Glyceraldehyde 3-phosphate (R01068, EC 4.1.2.13). Catalysed by fructose-bisphosphate aldolase, class II: fbaA (bvRMA01_000441).
- D-Glyceraldehyde 3-phosphate <=> Glycerone phosphate (R01015, EC 5.3.1.1). Catalysed by triosephosphate isomerase (TIM): bvRMA01_000054.
- D-Fructose 1-phosphate <=> Glycerone phosphate + D-Glyceraldehyde (R02568, EC 4.1.2.13). Catalysed by fructose-bisphosphate aldolase, class II: fbaA.
- D-Fructose 1-phosphate => D-Fructose 1,6-bisphosphate. ATP + D-Fructose 1-phosphate <=> ADP + D-Fructose 1,6-bisphosphate (R13203, EC 2.7.1.56). Catalysed by 1-phosphofructokinase: pfkB (bvRMA01_000635).
- D-Fructose => D-Fructose 1-phosphate. Protein N(pi)-phospho-L-histidine + D-Fructose <=> Protein histidine + D-Fructose 1-phosphate (R03232, EC 2.7.1.202). Catalysed by fructose PTS system EIIBC or EIIC component: bvRMA01_000399, bvRMA01_000634.
